Glycolate biosynthesis in Rhodobacter viridis

Class: Organic acid metabolism. Proteins placed by automatic annotation (unreviewed entries).

Sub-pathway: glycolate from 2-phosphoglycolate
Step 1 of 1: phosphoglycolate phosphatase (EC 3.1.3.18). Genes: C8J30_101450 (A0A318UHI5)
  2-phosphoglycolate + H2O = glycolate + phosphate [RHEA:14369]
